One subsystem of EMBL GEMs Haematobacter massiliensis CCUG 47968, a genome-scale metabolic model of Haematobacter massiliensis CCUG 47968: 4 reactions and 4 genes.
The model file names no subsystems; reactions are grouped by the subsystem or pathway that their identifiers have in BiGG, VMH, KEGG or MetaCyc, so a group may be only a fragment of its pathway.

1. FMNH2 dependent monooxygenase
   Reduced FMN + O2 + Taurine → Aminoacetaldehyde + FMN + H+ + H2O + Sulfite  (cytosol)
   Genes: WP_051911128.1

2. Aminoacetaldehyde oxidation
   Aminoacetaldehyde + H2O + NAD+ → Glycine + 2 H+ + NADH  (cytosol)
   Genes: WP_035708003.1

3. Sulfite reductase (NADPH2), EC 1.8.1.2
   5 H+ + 3 NADPH + Sulfite → 3 H2O + Hydrogen sulfide + 3 NADP+  (cytosol)
   Genes: WP_035707180.1 and WP_035714378.1

4. Thiosulfate Reductase, EC 2.8.1.3
   2 Reduced glutathione + Thiosulfate ⇌ Oxidized glutathione + Hydrogen sulfide + Sulfite  (cytosol)

Subsystem: Sulfur metabolism